Pyrimidine metabolism - Citromicrobium sp. JL477
KEGG pathway cij00240
Organism: Citromicrobium sp. JL477 (Prokaryotes > Bacteria > Alphaproteobacteria > Citromicrobium)
Derived from the reference map by orthology, which does not show that the pathway is active here.
Class: Metabolism > Nucleotide metabolism

## Pyrimidine deoxyribonucleotide biosynthesis, UDP => dTTP (module M00938, complete in this genome)
(1) UDP => dUDP. dUDP + Thioredoxin disulfide + H2O <=> Thioredoxin + UDP (R02018, EC 1.17.4.1). Catalysed by ribonucleoside-diphosphate reductase alpha chain: WG74_00225; ribonucleoside-diphosphate reductase beta chain: WG74_00200.
(2) dUDP <=> dUTP. ATP + dUDP <=> ADP + dUTP (R02331, EC 2.7.4.6). Catalysed by nucleoside-diphosphate kinase: ndk (WG74_15250).
(3) dUTP => dUMP. dUTP + H2O <=> dUMP + Diphosphate (R02100, EC 3.6.1.23). Catalysed by dUTP diphosphatase: WG74_03645.
(4) dUMP => dTMP. dUMP + 5,10-Methylenetetrahydrofolate <=> Dihydrofolate + dTMP (R02101, EC 2.1.1.45). Catalysed by thymidylate synthase: WG74_10505.
(5) dTMP => dTDP. ATP + dTMP <=> ADP + dTDP (R02094, EC 2.7.4.9). Catalysed by dTMP kinase: WG74_09455.
(6) dTDP <=> dTTP. ATP + dTDP <=> ADP + dTTP (R02093, EC 2.7.4.6). Catalysed by nucleoside-diphosphate kinase: ndk.

## Pyrimidine ribonucleotide biosynthesis, UMP => UDP/UTP,CDP/CTP (module M00052, complete in this genome)
(1) UMP <=> UDP. ATP + UMP <=> ADP + UDP (R00158, EC 2.7.4.22). Catalysed by uridylate kinase: pyrH (WG74_12615).
(2) UDP <=> UTP. ATP + UDP <=> ADP + UTP (R00156, EC 2.7.4.6). Catalysed by nucleoside-diphosphate kinase: ndk.
(3) UTP => CTP. ATP + UTP + Ammonia <=> ADP + Orthophosphate + CTP (R00571, EC 6.3.4.2). Catalysed by CTP synthase: WG74_10725. Alternatively: ATP + UTP + L-Glutamine + H2O <=> ADP + Orthophosphate + CTP + L-Glutamate (R00573, EC 6.3.4.2). Catalysed by CTP synthase: WG74_10725.
(4) CTP <=> CDP. ATP + CDP <=> ADP + CTP (R00570, EC 2.7.4.6). Catalysed by nucleoside-diphosphate kinase: ndk.

## Deoxyribonucleotide biosynthesis, ADP/GDP/CDP/UDP => dATP/dGTP/dCTP/dUTP (module M00053, complete in this genome)
(1) ADP => dADP. dADP + Thioredoxin disulfide + H2O <=> Thioredoxin + ADP (R02017, EC 1.17.4.1). Catalysed by ribonucleoside-diphosphate reductase alpha chain: WG74_00225; ribonucleoside-diphosphate reductase beta chain: WG74_00200.
(2) dADP => dATP. ATP + dADP <=> ADP + dATP (R01137, EC 2.7.4.6). Catalysed by nucleoside-diphosphate kinase: ndk.
(3) New starting compound: GDP => dGDP. dGDP + Thioredoxin disulfide + H2O <=> GDP + Thioredoxin (R02019, EC 1.17.4.1). Catalysed by ribonucleoside-diphosphate reductase alpha chain: WG74_00225; ribonucleoside-diphosphate reductase beta chain: WG74_00200.
(4) dGDP => dGTP. ATP + dGDP <=> ADP + dGTP (R01857, EC 2.7.4.6). Catalysed by nucleoside-diphosphate kinase: ndk.
(5) New starting compound: CDP => dCDP. dCDP + Thioredoxin disulfide + H2O <=> Thioredoxin + CDP (R02024, EC 1.17.4.1). Catalysed by ribonucleoside-diphosphate reductase alpha chain: WG74_00225; ribonucleoside-diphosphate reductase beta chain: WG74_00200.
(6) dCDP <=> dCTP. ATP + dCDP <=> ADP + dCTP (R02326, EC 2.7.4.6). Catalysed by nucleoside-diphosphate kinase: ndk.
(7) New starting compound: UDP => dUDP. Reaction R02018 (WG74_00225, WG74_00200), as in step 1 of module M00938.
(8) dUDP <=> dUTP. Reaction R02331 (ndk), as in step 2 of module M00938.

## De novo pyrimidine biosynthesis, glutamine (+ PRPP) => UMP (module M00051, partly present)
(1) L-Glutamine => Carbamoyl phosphate. 2 ATP + L-Glutamine + HCO3- + H2O <=> 2 ADP + Orthophosphate + L-Glutamate + Carbamoyl phosphate (R00575, EC 6.3.5.5). Catalysed by carbamoyl-phosphate synthase large subunit: WG74_10005; carbamoyl-phosphate synthase small subunit: WG74_10020.
(2) Carbamoyl phosphate => N-Carbamoyl-L-aspartate. Carbamoyl phosphate + L-Aspartate <=> Orthophosphate + N-Carbamoyl-L-aspartate (R01397, EC 2.1.3.2). Catalysed by aspartate carbamoyltransferase catalytic subunit: pyrB (WG74_06945).
(3) N-Carbamoyl-L-aspartate <=> (S)-Dihydroorotate. (S)-Dihydroorotate + H2O <=> N-Carbamoyl-L-aspartate (R01993, EC 3.5.2.3). Catalysed by dihydroorotase: WG74_06950, WG74_08920.
(4) (S)-Dihydroorotate <=> Orotate. (S)-Dihydroorotate + Quinone <=> Orotate + Hydroquinone (R01868, EC 1.3.5.2). Catalysed by dihydroorotate dehydrogenase: WG74_03165.
(5) Orotate + 5-Phospho-alpha-D-ribose 1-diphosphate <=> Orotidine 5'-phosphate. Orotidine 5'-phosphate + Diphosphate <=> Orotate + 5-Phospho-alpha-D-ribose 1-diphosphate (R01870, EC 2.4.2.10). Catalysed by orotate phosphoribosyltransferase: WG74_08800.
(6) Orotidine 5'-phosphate => UMP. Orotidine 5'-phosphate <=> UMP + CO2 (R00965, EC 4.1.1.23). Catalysed by orotidine-5'-phosphate decarboxylase: WG74_13670.

## Further reactions
  3-Oxopropanoate => 3-Hydroxypropanoate. 3-Hydroxypropanoate + NADP+ <=> 3-Oxopropanoate + NADPH + H+ (R09289, EC 1.1.1.-). Catalysed by 3-hydroxypropanoate dehydrogenase: WG74_14690.
  UMP => Uridine. UMP + H2O <=> Uridine + Orthophosphate (R00963, EC 3.1.3.5). Catalysed by 5'-nucleotidase: WG74_00335; 5'/3'-nucleotidase: WG74_06885.
  dUMP => dUDP. ATP + dUMP <=> ADP + dUDP (R02098, EC 2.7.4.9). Catalysed by dTMP kinase: WG74_09455.
  dUMP => Deoxyuridine. dUMP + H2O <=> Deoxyuridine + Orthophosphate (R02102, EC 3.1.3.5). Catalysed by 5'-nucleotidase: WG74_00335; 5'/3'-nucleotidase: WG74_06885.
  Deoxyuridine => dUMP. ATP + Deoxyuridine <=> ADP + dUMP (R02099, EC 2.7.1.21). Catalysed by thymidine kinase: WG74_13125.
  dTMP => Thymidine. dTMP + H2O <=> Thymidine + Orthophosphate (R01569, EC 3.1.3.5). Catalysed by 5'-nucleotidase: WG74_00335; 5'/3'-nucleotidase: WG74_06885.
  Thymidine => dTMP. ATP + Thymidine <=> ADP + dTMP (R01567, EC 2.7.1.21). Catalysed by thymidine kinase: WG74_13125.
  dTTP => dTMP. dTTP + H2O <=> dTMP + Diphosphate (R11323, EC 3.6.1.9, 3.6.1.-). Catalysed by nucleoside triphosphate diphosphatase: mazG (WG74_09425); nucleoside triphosphate pyrophosphatase: WG74_02670, WG74_08325.
  UTP => UMP. UTP + H2O <=> UMP + Diphosphate (R00662, EC 3.6.1.9, 3.6.1.-). Catalysed by nucleoside triphosphate diphosphatase: mazG; nucleoside triphosphate pyrophosphatase: WG74_02670, WG74_08325.
  CTP => CMP. CTP + H2O <=> CMP + Diphosphate (R00515, EC 3.6.1.9, 3.6.1.-). Catalysed by nucleoside triphosphate diphosphatase: mazG; nucleoside triphosphate pyrophosphatase: WG74_02670, WG74_08325.
  CMP => Cytidine. CMP + H2O <=> Cytidine + Orthophosphate (R00511, EC 3.1.3.5). Catalysed by 5'-nucleotidase: WG74_00335; 5'/3'-nucleotidase: WG74_06885.
  CMP <=> CDP. ATP + CMP <=> ADP + CDP (R00512, EC 2.7.4.25). Catalysed by CMP/dCMP kinase: WG74_13575.
  dCMP => Deoxycytidine. dCMP + H2O <=> Deoxycytidine + Orthophosphate (R01664, EC 3.1.3.5). Catalysed by 5'-nucleotidase: WG74_00335; 5'/3'-nucleotidase: WG74_06885.
  dCMP <=> dCDP. ATP + dCMP <=> ADP + dCDP (R01665, EC 2.7.4.25). Catalysed by CMP/dCMP kinase: WG74_13575.
  2'-Deoxy-5-hydroxymethylcytidine-5'-diphosphate => 2'-Deoxy-5-hydroxymethylcytidine-5'-triphosphate. 2'-Deoxy-5-hydroxymethylcytidine-5'-diphosphate + ATP <=> 2'-Deoxy-5-hydroxymethylcytidine-5'-triphosphate + ADP (R00139, EC 2.7.4.6). Catalysed by nucleoside-diphosphate kinase: ndk.
  Deoxycytidine => Deoxyuridine. Deoxycytidine + H2O <=> Deoxyuridine + Ammonia (R02485, EC 3.5.4.5). Catalysed by cytidine deaminase: WG74_03445.
  dCTP => dUTP. dCTP + H2O <=> dUTP + Ammonia (R02325, EC 3.5.4.13). Catalysed by dCTP deaminase: dcd (WG74_00100).
  Cytidine => Uridine. Cytidine + H2O <=> Uridine + Ammonia (R01878, EC 3.5.4.5). Catalysed by cytidine deaminase: WG74_03445.
  3'-UMP => Uridine. 3'-UMP + H2O <=> Uridine + Orthophosphate (R01877, EC 3.1.3.6). Catalysed by 5'/3'-nucleotidase: WG74_06885.
  3'-CMP => Cytidine. 3'-CMP + H2O <=> Cytidine + Orthophosphate (R02370, EC 3.1.3.6). Catalysed by 5'/3'-nucleotidase: WG74_06885.

## Compounds on the reference map, across all species
UDP; DNA; RNA; CMP; CTP; L-Glutamine; UTP; Urea; beta-Alanine; UMP; Uracil; CDP; 5-Phospho-alpha-D-ribose 1-diphosphate; Carbamoyl phosphate; Thymine; Thymidine; 3-Oxopropanoate; dCMP; Orotate; Uridine; (S)-Dihydroorotate; dTDP; dTMP; dUMP; Cytosine; Malonate; 5,6-Dihydrouracil; N-Carbamoyl-L-aspartate; dCTP; dTTP; dUTP; Cytidine; Deoxyuridine; 2-Deoxy-D-ribose 1-phosphate; dCDP; Barbiturate; Deoxycytidine; 3',5'-Cyclic CMP; 3-Hydroxypropanoate; Orotidine 5'-phosphate; Pseudouridine 5'-phosphate; (R)-3-Amino-2-methylpropanoate; dUDP; 3'-UMP; Carbamate; Pseudouridine; Methylmalonate; 2',3'-Cyclic CMP; 2',3'-Cyclic UMP; 5-Methylcytosine; 3-Ureidopropionate; 5-Hydroxymethyldeoxycytidylate; 5-Methylbarbiturate; 3'-CMP; P1,P4-Bis(5'-uridyl) tetraphosphate; 2'-Deoxy-5-hydroxymethylcytidine-5'-diphosphate; 2'-Deoxy-5-hydroxymethylcytidine-5'-triphosphate; 3-Oxo-3-ureidopropanoate; (Z)-3-Ureidoacrylate peracid; (Z)-3-Peroxyaminoacrylate; Aminoacrylate; Ureidoacrylate; 3-Oxo-3-ureidoisobutyrate; (R)-5,6-Dihydrothymine; (R)-3-Ureidoisobutyrate; 3',5'-Cyclic UMP

## Modules complete in this genome
  Pyrimidine ribonucleotide biosynthesis, UMP => UDP/UTP,CDP/CTP (M00052)
  Deoxyribonucleotide biosynthesis, ADP/GDP/CDP/UDP => dATP/dGTP/dCTP/dUTP (M00053)
  Pyrimidine deoxyribonucleotide biosynthesis, UDP => dTTP (M00938)

## Related pathways
  Pentose phosphate pathway; Arginine biosynthesis; Alanine, aspartate and glutamate metabolism; Valine, leucine and isoleucine degradation; beta-Alanine metabolism
